Organism: Marchantia polymorpha
Source: MapMan bin assignment (MapMan store resource 538)

Component (1):
mapoly0005s0161

Component (1):
mapoly0041s0060

MapMan bin: Cell division > meiotic recombination > meiotic crossover > class II interference-insensitive crossover pathway > MUS81-dependent pathway > MUS81-EME1 Holliday junction cleavage heterodimer
Identifier: 13.3.5.2.1.1
Parent bin: Cell division > meiotic recombination > meiotic crossover > class II interference-insensitive crossover pathway > MUS81-dependent pathway
Child terms with annotated genes: Cell division > meiotic recombination > meiotic crossover > class II interference-insensitive crossover pathway > MUS81-dependent pathway > MUS81-EME1 Holliday junction cleavage heterodimer > component MUS81 (1); Cell division > meiotic recombination > meiotic crossover > class II interference-insensitive crossover pathway > MUS81-dependent pathway > MUS81-EME1 Holliday junction cleavage heterodimer > component EME1 (1)
